Organism: Rathayibacter tritici. Proteins placed by automatic annotation (unreviewed entries).

Other members. Genes: A6122_0797 (A0A160KQU3)

Pathway: protein glycosylation (protein modification) in Rathayibacter tritici.
